Bacterial chemotaxis - Telmatocola sphagniphila
KEGG pathway tsph02030
Organism: Telmatocola sphagniphila (Prokaryotes > Bacteria > Planctomycetota > Telmatocola)
Projected from a reference pathway through KEGG orthologs, so not all of it need apply to this organism.
Class: Cellular Processes > Cell motility

## Interactions and regulation (reference wiring, genes placed by orthology)
  Key: -> activation, -| inhibition, => induced expression, =| repressed expression, --- binding, -+- dissociation, ..> indirect effect, -/- lost interaction, ... state change.
  KIH39_06500 [cheA] -> KIH39_06515 [cheB] (phosphorylation)
  KIH39_06515 [cheB] -> KIH39_06510 [mcp] (demethylation, inhibition)
  KIH39_06510 [mcp] -> the complex of KIH39_06505 [cheW] + KIH39_06500 [cheA]
  KIH39_06520 [cheR] -> KIH39_06510 [mcp] (methylation, inhibition)
  D-Ribose -> KIH39_01355 [rbsB]

## Genes
  KIH39_06510: PAS domain-containing methyl-accepting chemotaxis protein [K03406]
  KIH39_01355: sugar-binding protein [K10439]
  KIH39_06500: chemotaxis protein CheA [K03407; EC 2.7.13.3]
  KIH39_06505: chemotaxis protein CheW [K03408]
  KIH39_06515: chemotaxis response regulator protein-glutamate methylesterase [K03412; EC 3.1.1.61, 3.5.1.44]
  KIH39_06520: protein-glutamate O-methyltransferase CheR [K00575; EC 2.1.1.80]
